Organism: Pseudoponticoccus marisrubri. Proteins placed by automatic annotation (unreviewed entries).

Sub-pathway: (S)-dihydroorotate from bicarbonate
Step 1 of 3: carbamoyl-phosphate synthase (glutamine-hydrolyzing) (EC 6.3.5.5); glutaminase (EC 3.5.1.2). Genes: carA (AVJ23_05325, A0A0W7WN24)
  hydrogencarbonate + L-glutamine + 2 ATP + H2O = carbamoyl phosphate + L-glutamate + 2 ADP + phosphate + 2 H(+) [RHEA:18633]
  L-glutamine + H2O = L-glutamate + NH4(+) [RHEA:15889]
Step 1 of 3: carbamoyl-phosphate synthase (glutamine-hydrolyzing) (EC 6.3.5.5); carbamoyl-phosphate synthase (ammonia) (EC 6.3.4.16). Genes: carB (AVJ23_14240, A0A0W7WI70)
  hydrogencarbonate + L-glutamine + 2 ATP + H2O = carbamoyl phosphate + L-glutamate + 2 ADP + phosphate + 2 H(+) [RHEA:18633]
  hydrogencarbonate + NH4(+) + 2 ATP = carbamoyl phosphate + 2 ADP + phosphate + 2 H(+) [RHEA:18029]
Step 2 of 3: aspartate carbamoyltransferase (EC 2.1.3.2). Genes: pyrB (AVJ23_16445, A0A0W7WGJ8)
  carbamoyl phosphate + L-aspartate = N-carbamoyl-L-aspartate + phosphate + H(+) [RHEA:20013]
Step 3 of 3: dihydroorotase (EC 3.5.2.3). Genes: pyrC (AVJ23_06435, A0A0W7WLJ0)
  (S)-dihydroorotate + H2O = N-carbamoyl-L-aspartate + H(+) [RHEA:24296]

Sub-pathway: orotate from (S)-dihydroorotate (quinone route)
Step 1 of 1: dihydroorotate dehydrogenase (quinone) (EC 1.3.5.2). Genes: AVJ23_11310 (A0A0W7WIY7)
  (S)-dihydroorotate + a quinone = orotate + a quinol [RHEA:30187]

Sub-pathway: UMP from orotate
Step 1 of 2: orotate phosphoribosyltransferase (EC 2.4.2.10). Genes: pyrE (AVJ23_06430, A0A0W7WLI3)
  orotidine 5'-phosphate + diphosphate = orotate + 5-phospho-alpha-D-ribose 1-diphosphate [RHEA:10380]
Step 2 of 2: orotidine-5'-phosphate decarboxylase (EC 4.1.1.23). Genes: pyrF (AVJ23_11155, A0A0W7WIN7)
  orotidine 5'-phosphate + H(+) = UMP + CO2 [RHEA:11596]

Pathway: UMP biosynthesis via de novo pathway (pyrimidine metabolism) in Pseudoponticoccus marisrubri.
